AMP biosynthesis via salvage pathway in Drosophila hydei

Class: Purine metabolism. Proteins placed by automatic annotation (unreviewed entries).

Sub-pathway: AMP from adenine
Step 1 of 1: adenine phosphoribosyltransferase (EC 2.4.2.7). Genes: LOC111601669 (A0A6J1MAX7)
  AMP + diphosphate = 5-phospho-alpha-D-ribose 1-diphosphate + adenine [RHEA:16609]

Sub-pathway: AMP from adenosine
Step 1 of 1: adenosine kinase (EC 2.7.1.20). Genes: LOC111593866 (A0A6J1LH85), LOC111597307 (A0A6J1LK79), LOC111604573 (A0A6J1MH59)
  adenosine + ATP = AMP + ADP + H(+) [RHEA:20824]
